Organism: Setaria italica
Source: MapMan bin assignment (PLAZA 5.0)

Genes assigned to this bin (8):
Seita.1G054000, Seita.2G139000, Seita.2G401100, Seita.4G099800, Seita.4G210000, Seita.6G159000, Seita.9G259400, Seita.9G385200

MapMan bin: Cell wall organisation > hemicellulose > heteromannan > biosynthesis > mannan synthase activities > mannan synthase (CSLA)
Identifier: 21.2.3.1.1.1
Parent bin: Cell wall organisation > hemicellulose > heteromannan > biosynthesis > mannan synthase activities
